FMN biosynthesis in Alienimonas californiensis

Class: Cofactor biosynthesis. Proteins placed by automatic annotation (unreviewed entries).

Sub-pathway: FMN from riboflavin (ATP route)
Step 1 of 1: riboflavin kinase (EC 2.7.1.26); FAD synthase (EC 2.7.7.2). Genes: ribF (CA12_21060, A0A517P9G1)
  riboflavin + ATP = FMN + ADP + H(+) [RHEA:14357]
  FMN + ATP + H(+) = FAD + diphosphate [RHEA:17237]
